CTP biosynthesis via de novo pathway in Pangasianodon hypophthalmus

Class: Pyrimidine metabolism. Proteins placed by automatic annotation (unreviewed entries).

Sub-pathway: CTP from UDP
Step 2 of 2: CTP synthase (glutamine hydrolyzing) (EC 6.3.4.2). Genes: PHYPO_G00172060 (A0A5N5JJ92), PHYPO_G00000400 (A0A5N5Q3J9)
  UTP + L-glutamine + ATP + H2O = CTP + L-glutamate + ADP + phosphate + 2 H(+) [RHEA:26426]
